Pathway: Phenylalanine, tyrosine and tryptophan biosynthesis - Halomonas cupida
KEGG pathway hck00400
Organism: Halomonas cupida (Prokaryotes > Bacteria > other Gammaproteobacteria > Halomonas)
Genes are placed on KEGG's reference pathway by orthology. The organism may not use every step.
Class: Metabolism > Amino acid metabolism

Shikimate pathway, phosphoenolpyruvate + erythrose-4P => chorismate (module M00022, complete in this genome)
1. Phosphoenolpyruvate + D-Erythrose 4-phosphate => 2-Dehydro-3-deoxy-D-arabino-heptonate 7-phosphate. Phosphoenolpyruvate + D-Erythrose 4-phosphate + H2O <=> 2-Dehydro-3-deoxy-D-arabino-heptonate 7-phosphate + Orthophosphate (R01826, EC 2.5.1.54). Catalysed by 3-deoxy-7-phosphoheptulonate synthase: MRB56_03160, MRB56_13940.
2. 2-Dehydro-3-deoxy-D-arabino-heptonate 7-phosphate => 3-Dehydroquinate. 2-Dehydro-3-deoxy-D-arabino-heptonate 7-phosphate <=> 3-Dehydroquinate + Orthophosphate (R03083, EC 4.2.3.4). Catalysed by 3-dehydroquinate synthase: aroB (MRB56_03465).
3. 3-Dehydroquinate <=> 3-Dehydroshikimate. 3-Dehydroquinate <=> 3-Dehydroshikimate + H2O (R03084, EC 4.2.1.10). Catalysed by 3-dehydroquinate dehydratase II: aroQ (MRB56_20990).
4. 3-Dehydroshikimate <=> Shikimate. Shikimate + NADP+ <=> 3-Dehydroshikimate + NADPH + H+ (R02413, EC 1.1.1.25). Catalysed by shikimate dehydrogenase: aroE (MRB56_19490).
5. Shikimate => Shikimate 3-phosphate. ATP + Shikimate <=> ADP + Shikimate 3-phosphate (R02412, EC 2.7.1.71). Catalysed by shikimate kinase: aroK (MRB56_03460).
6. Shikimate 3-phosphate <=> 5-O-(1-Carboxyvinyl)-3-phosphoshikimate. Phosphoenolpyruvate + Shikimate 3-phosphate <=> Orthophosphate + 5-O-(1-Carboxyvinyl)-3-phosphoshikimate (R03460, EC 2.5.1.19). Catalysed by cyclohexadieny/prephenate dehydrogenase / 3-phosphoshikimate 1-carboxyvinyltransferase: MRB56_10095.
7. 5-O-(1-Carboxyvinyl)-3-phosphoshikimate => Chorismate. 5-O-(1-Carboxyvinyl)-3-phosphoshikimate <=> Chorismate + Orthophosphate (R01714, EC 4.2.3.5). Catalysed by chorismate synthase: aroC (MRB56_17325).

Tryptophan biosynthesis, chorismate => tryptophan (module M00023, complete in this genome)
1. Chorismate => Anthranilate. Chorismate + Ammonia <=> Anthranilate + Pyruvate + H2O (R00985, EC 4.1.3.27). Catalysed by anthranilate synthase component I: trpE (MRB56_17215); anthranilate synthase component II: MRB56_17210. Alternatively: Chorismate + L-Glutamine <=> Anthranilate + Pyruvate + L-Glutamate (R00986, EC 4.1.3.27). Catalysed by anthranilate synthase component I: trpE; anthranilate synthase component II: MRB56_17210.
2. Anthranilate <=> N-(5-Phospho-D-ribosyl)anthranilate. N-(5-Phospho-D-ribosyl)anthranilate + Diphosphate <=> Anthranilate + 5-Phospho-alpha-D-ribose 1-diphosphate (R01073, EC 2.4.2.18). Catalysed by anthranilate phosphoribosyltransferase: trpD (MRB56_17205).
3. N-(5-Phospho-D-ribosyl)anthranilate <=> 1-(2-Carboxyphenylamino)-1-deoxy-D-ribulose 5-phosphate (R03509, EC 5.3.1.24). Catalysed by phosphoribosylanthranilate isomerase: MRB56_13445.
4. 1-(2-Carboxyphenylamino)-1-deoxy-D-ribulose 5-phosphate <=> Indoleglycerol phosphate. 1-(2-Carboxyphenylamino)-1-deoxy-D-ribulose 5-phosphate <=> Indoleglycerol phosphate + CO2 + H2O (R03508, EC 4.1.1.48). Catalysed by indole-3-glycerol phosphate synthase: trpC (MRB56_17200).
5. Indoleglycerol phosphate <=> L-Tryptophan. L-Serine + Indoleglycerol phosphate <=> L-Tryptophan + D-Glyceraldehyde 3-phosphate + H2O (R02722, EC 4.2.1.20). Catalysed by tryptophan synthase alpha chain: trpA (MRB56_06145), trpA (MRB56_13435); tryptophan synthase beta chain: trpB (MRB56_06150), trpB (MRB56_13440).

Phenylalanine biosynthesis, chorismate => phenylpyruvate => phenylalanine (module M00024, partly present)
1. Chorismate <=> Prephenate (R01715, EC 5.4.99.5). Catalysed by chorismate mutase: aroQ (MRB56_06460); chorismate mutase / prephenate dehydratase: pheA (MRB56_10090).
2. Prephenate => Phenylpyruvate. Prephenate <=> Phenylpyruvate + H2O + CO2 (R01373, EC 4.2.1.51). Catalysed by chorismate mutase / prephenate dehydratase: pheA.
3. Phenylpyruvate <=> L-Phenylalanine. L-Phenylalanine + 2-Oxoglutarate <=> Phenylpyruvate + L-Glutamate (R00694, EC 2.6.1.1, 2.6.1.9). Catalysed by aspartate aminotransferase: MRB56_17765; aspartate aminotransferase: MRB56_13315; histidinol-phosphate aminotransferase: MRB56_09970, hisC (MRB56_22550).

Further reactions
  Prephenate <=> 3-(4-Hydroxyphenyl)pyruvate. Prephenate + NAD+ <=> 3-(4-Hydroxyphenyl)pyruvate + CO2 + NADH + H+ (R01728, EC 1.3.1.12). Catalysed by cyclohexadieny/prephenate dehydrogenase / 3-phosphoshikimate 1-carboxyvinyltransferase: MRB56_10095.
  3-(4-Hydroxyphenyl)pyruvate <=> L-Tyrosine. L-Tyrosine + 2-Oxoglutarate <=> 3-(4-Hydroxyphenyl)pyruvate + L-Glutamate (R00734, EC 2.6.1.1, 2.6.1.9). Catalysed by aspartate aminotransferase: MRB56_17765; aspartate aminotransferase: MRB56_13315; histidinol-phosphate aminotransferase: MRB56_09970, hisC.
  L-Arogenate => L-Tyrosine. L-Arogenate + NAD+ <=> L-Tyrosine + CO2 + NADH + H+ (R00732, EC 1.3.1.43). Catalysed by cyclohexadieny/prephenate dehydrogenase / 3-phosphoshikimate 1-carboxyvinyltransferase: MRB56_10095.
  L-Arogenate => L-Phenylalanine. L-Arogenate <=> L-Phenylalanine + H2O + CO2 (R00691, EC 4.2.1.51). Catalysed by chorismate mutase / prephenate dehydratase: pheA.
  Shikimate <=> 3-Dehydroshikimate. Shikimate + NAD+ <=> 3-Dehydroshikimate + NADH + H+ (R06847, EC 1.1.1.24). Catalysed by quinate/shikimate dehydrogenase (NAD+): MRB56_20995.
  Indoleglycerol phosphate <=> Indole. Indoleglycerol phosphate <=> Indole + D-Glyceraldehyde 3-phosphate (R02340, EC 4.2.1.20). Catalysed by tryptophan synthase alpha chain: trpA; tryptophan synthase beta chain: trpB.
  Indole => L-Tryptophan. L-Serine + Indole <=> L-Tryptophan + H2O (R00674, EC 4.2.1.20). Catalysed by tryptophan synthase alpha chain: trpA; tryptophan synthase beta chain: trpB.
  L-Phenylalanine => L-Tyrosine. Tetrahydrobiopterin + L-Phenylalanine + Oxygen <=> Dihydrobiopterin + L-Tyrosine + H2O (R01795, EC 1.14.16.1). Catalysed by phenylalanine-4-hydroxylase: phhA (MRB56_13305).
  Quinate <=> 3-Dehydroquinate. Quinate + NAD+ <=> 3-Dehydroquinate + NADH + H+ (R01872, EC 1.1.1.24). Catalysed by quinate/shikimate dehydrogenase (NAD+): MRB56_20995.

Modules complete in this genome
  Shikimate pathway, phosphoenolpyruvate + erythrose-4P => chorismate (M00022)
  Tryptophan biosynthesis, chorismate => tryptophan (M00023)
